A KEGG organism pathway
Organism: Schaalia sp. 19OD2882
Derived from the reference map by orthology, which does not show that the pathway is active here.
Only part of this genome's gene assignments is listed here.

Reactions:
10-Formyltetrahydrofolate => Tetrahydrofolate. 10-Formyltetrahydrofolate + H2O <=> Formate + Tetrahydrofolate (R00944, EC 3.5.1.10). Catalysed by formyltetrahydrofolate deformylase: purU (I6B53_08725).

Name of this pathway: One carbon pool by folate - Schaalia sp. 19OD2882
KEGG pathway sacq00670
Class: Metabolism > Metabolism of cofactors and vitamins
